# beta-Alanine metabolism - Alpha proteobacterium HIMB5
KEGG pathway apm00410
Organism: Alpha proteobacterium HIMB5 (Prokaryotes > Bacteria > Alphaproteobacteria > unclassified Pelagibacteraceae)
Genes are placed on KEGG's reference pathway by orthology. The organism may not use every step.
Class: Metabolism > Metabolism of other amino acids

[Reactions]
- 3-Oxopropanoate => Acetyl-CoA. 3-Oxopropanoate + CoA + NAD+ <=> Acetyl-CoA + CO2 + NADH + H+ (R00705, EC 1.2.1.18, 1.2.1.27). Catalysed by malonate-semialdehyde dehydrogenase (acetylating) / methylmalonate-semialdehyde dehydrogenase: HIMB5_00000150.
- 3-Oxopropanoate => Acetyl-CoA. 3-Oxopropanoate + CoA + NADP+ <=> Acetyl-CoA + CO2 + NADPH + H+ (R00706, EC 1.2.1.18). Catalysed by malonate-semialdehyde dehydrogenase (acetylating) / methylmalonate-semialdehyde dehydrogenase: HIMB5_00000150.
- 3-Oxopropanoate <=> beta-Alanine. L-Alanine + 3-Oxopropanoate <=> Pyruvate + beta-Alanine (R00907, EC 2.6.1.18). Catalysed by beta-alanine--pyruvate transaminase: HIMB5_00003930.
- beta-Alanine => Pantothenate. ATP + (R)-Pantoate + beta-Alanine <=> AMP + Diphosphate + Pantothenate (R02473, EC 6.3.2.1). Catalysed by pantoate--beta-alanine ligase: HIMB5_00007430.
- 3-Aminopropanal => beta-Alanine. 3-Aminopropanal + NAD+ + H2O <=> beta-Alanine + NADH + H+ (R00904, EC 1.2.1.3). Catalysed by aldehyde dehydrogenase (NAD+): HIMB5_00009680.
- 4-Aminobutyraldehyde => 4-Aminobutanoate. 4-Aminobutyraldehyde + NAD+ + H2O <=> 4-Aminobutanoate + NADH + H+ (R02549, EC 1.2.1.3). Catalysed by aldehyde dehydrogenase (NAD+): HIMB5_00009680.

[Compounds on the reference map, across all species]
Acetyl-CoA; L-Aspartate; Malonyl-CoA; beta-Alanine; Propanoyl-CoA; Uracil; L-Histidine; 3-Oxopropanoate; Spermidine; 4-Aminobutanoate; Malonate; Carnosine; 5,6-Dihydrouracil; 4-Aminobutyraldehyde; Spermine; Propynoate; Pantothenate; Propenoyl-CoA; 1,3-Diaminopropane; 3-Hydroxypropanoate; N-Acetyl-beta-alanine; beta-Alanyl-N(pi)-methyl-L-histidine; beta-Alanyl-CoA; 3-Ureidopropionate; D-4'-Phosphopantothenate; Quinolinate; beta-Alanyl-L-arginine; beta-Alanyl-L-lysine; 3-Aminopropanal; 3-Hydroxypropionyl-CoA; beta-Nitropropanoate; 3-Aminopropiononitrile

[Related pathways]
- Fatty acid biosynthesis; Pyrimidine metabolism; Alanine, aspartate and glutamate metabolism; Arginine and proline metabolism; Propanoate metabolism; Pantothenate and CoA biosynthesis
